Carotenoid biosynthesis - Chryseobacterium indologenes
KEGG pathway cio00906
Organism: Chryseobacterium indologenes (Prokaryotes > Bacteria > Bacteroidota > Chryseobacterium)
Genes are placed on KEGG's reference pathway by orthology. The organism may not use every step.
Class: Metabolism > Metabolism of terpenoids and polyketides

Lycopene biosynthesis, geranylgeranyl-PP => lycopene (module M00097, complete in this genome)
(1) Geranylgeranyl diphosphate => Prephytoene diphosphate. 2 Geranylgeranyl diphosphate <=> Diphosphate + Prephytoene diphosphate (R02065, EC 2.5.1.32). Catalysed by 15-cis-phytoene synthase: CEQ15_10465.
(2) Prephytoene diphosphate => 15-cis-Phytoene. Prephytoene diphosphate <=> Diphosphate + 15-cis-Phytoene (R04218, EC 2.5.1.32). Catalysed by 15-cis-phytoene synthase: CEQ15_10465.
(3) 15-cis-Phytoene => 15,9'-dicis-Phytofluene. Reaction R09653. No gene is listed for this step.
(4) 15,9'-dicis-Phytofluene => 9,15,9'-tricis-zeta-Carotene. Reaction R09654. No gene is listed for this step.
(5) 9,15,9'-tricis-zeta-Carotene => 9,9'-dicis-zeta-Carotene. Reaction R09655. No gene is listed for this step.
(6) 9,9'-dicis-zeta-Carotene => 7,9,9'-tricis-Neurosporene. Reaction R09656. No gene is listed for this step.
(7) 7,9,9'-tricis-Neurosporene => 7,9,7',9'-tetracis-Lycopene. Reaction R09658. No gene is listed for this step.
(8) 7,9,7',9'-tetracis-Lycopene => Lycopene. Reaction R07512. No gene is listed for this step.
(9) From the product of step 2: 15-cis-Phytoene => all-trans-Phytofluene. 15-cis-Phytoene + Acceptor <=> all-trans-Phytofluene + Reduced acceptor (R09692, EC 1.3.99.28, 1.3.99.29, 1.3.99.31). Catalysed by phytoene desaturase: CEQ15_10470.
(10) all-trans-Phytofluene => all-trans-zeta-Carotene. all-trans-Phytofluene + Acceptor <=> all-trans-zeta-Carotene + Reduced acceptor (R04787, EC 1.3.99.28, 1.3.99.29, 1.3.99.31). Catalysed by phytoene desaturase: CEQ15_10470.
(11) all-trans-zeta-Carotene => all-trans-Neurosporene. all-trans-zeta-Carotene + Reduced acceptor + Oxygen <=> all-trans-Neurosporene + 2 H2O + Acceptor (R04798, EC 1.3.99.26, 1.3.99.28, 1.3.99.31). Catalysed by phytoene desaturase: CEQ15_10470.
(12) all-trans-Neurosporene => Lycopene. all-trans-Neurosporene + Reduced acceptor + Oxygen <=> Lycopene + Acceptor + 2 H2O (R04800, EC 1.3.99.26, 1.3.99.31). Catalysed by phytoene desaturase: CEQ15_10470.

Zeaxanthin biosynthesis, lycopene => beta-carotene => zeaxanthin (module M01045, partly present)
(1) Lycopene => gamma-Carotene. Reaction R05341. No gene is listed for this step.
(2) gamma-Carotene => beta-Carotene. Reaction R03824. No gene is listed for this step.
(3) beta-Carotene => beta-Cryptoxanthin. beta-Carotene + 2 Reduced ferredoxin + H+ + Oxygen <=> beta-Cryptoxanthin + 2 Oxidized ferredoxin + H2O (R07558, EC 1.14.15.24). Catalysed by beta-carotene 3-hydroxylase: CEQ15_10455.
(4) beta-Cryptoxanthin => Zeaxanthin. beta-Cryptoxanthin + 2 Reduced ferredoxin + H+ + Oxygen <=> Zeaxanthin + 2 Oxidized ferredoxin + H2O (R07559, EC 1.14.15.24). Catalysed by beta-carotene 3-hydroxylase: CEQ15_10455.

Further reactions
  alpha-Carotene => Zeinoxanthin. alpha-Carotene + 2 Reduced ferredoxin + H+ + Oxygen <=> Zeinoxanthin + 2 Oxidized ferredoxin + H2O (R07530, EC 1.14.15.24). Catalysed by beta-carotene 3-hydroxylase: CEQ15_10455.
  Canthaxanthin => Phoenicoxanthin. Canthaxanthin + 2 Reduced ferredoxin + H+ + Oxygen <=> Phoenicoxanthin + 2 Oxidized ferredoxin + H2O (R07568, EC 1.14.15.24). Catalysed by beta-carotene 3-hydroxylase: CEQ15_10455.
  Phoenicoxanthin => Astaxanthin. Phoenicoxanthin + 2 Reduced ferredoxin + H+ + Oxygen <=> Astaxanthin + 2 Oxidized ferredoxin + H2O (R07572, EC 1.14.15.24). Catalysed by beta-carotene 3-hydroxylase: CEQ15_10455.
  Prephytoene diphosphate => 15-cis-Phytoene. Prephytoene diphosphate <=> all-trans-Phytoene + Diphosphate (R07270, EC 2.5.1.32). Catalysed by 15-cis-phytoene synthase: CEQ15_10465.
  alpha-Cryptoxanthin => Lutein. alpha-Cryptoxanthin + 2 Reduced ferredoxin + H+ + Oxygen <=> Lutein + 2 Oxidized ferredoxin + H2O (R07851, EC 1.14.15.24). Catalysed by beta-carotene 3-hydroxylase: CEQ15_10455.
  Echinenone => 3'-Hydroxyechinenone. Echinenone + 2 Reduced ferredoxin + H+ + Oxygen <=> 3'-Hydroxyechinenone + 2 Oxidized ferredoxin + H2O (R07561, EC 1.14.15.24). Catalysed by beta-carotene 3-hydroxylase: CEQ15_10455.
  3'-Hydroxyechinenone => Adonixanthin. 3'-Hydroxyechinenone + 2 Reduced ferredoxin + H+ + Oxygen <=> Adonixanthin + 2 Oxidized ferredoxin + H2O (R07569, EC 1.14.15.24). Catalysed by beta-carotene 3-hydroxylase: CEQ15_10455.
  Echinenone => 3-Hydroxyechinenone. Echinenone + 2 Reduced ferredoxin + H+ + Oxygen <=> 3-Hydroxyechinenone + 2 Oxidized ferredoxin + H2O (R07562, EC 1.14.15.24). Catalysed by beta-carotene 3-hydroxylase: CEQ15_10455.
  3-Hydroxyechinenone => Adonixanthin. 3-Hydroxyechinenone + 2 Reduced ferredoxin + H+ + Oxygen <=> Adonixanthin + 2 Oxidized ferredoxin + H2O (R07570, EC 1.14.15.24). Catalysed by beta-carotene 3-hydroxylase: CEQ15_10455.

Modules complete in this genome
  Lycopene biosynthesis, geranylgeranyl-PP => lycopene (M00097)
